Chorismate biosynthesis in Acidithiobacillus ferrooxidans ATCC 23270

Class: Metabolic intermediate biosynthesis. Proteins placed by automatic annotation (unreviewed entries).

Sub-pathway: chorismate from D-erythrose 4-phosphate and phosphoenolpyruvate
Step 3 of 7: 3-dehydroquinate dehydratase (EC 4.2.1.10). Genes: aroQ (AFE_0197, B7J3U3)
  3-dehydroquinate = 3-dehydroshikimate + H2O [RHEA:21096]
Step 4 of 7: shikimate dehydrogenase (NADP(+)) (EC 1.1.1.25). Genes: aroE (AFE_0182, B7J3S8)
  shikimate + NADP(+) = 3-dehydroshikimate + NADPH + H(+) [RHEA:17737]
Step 5 of 7: shikimate kinase (EC 2.7.1.71). Genes: aroK (AFE_0734, B7J630)
  shikimate + ATP = 3-phosphoshikimate + ADP + H(+) [RHEA:13121]
